One subsystem of KBase model GCF_000015105.1, a genome-scale metabolic model of Candidatus Ruthia magnifica str. Cm (Calyptogena magnifica): 19 reactions and 17 genes.
The model file names no subsystems; reactions are grouped by the subsystem or pathway that their identifiers have in BiGG, VMH, KEGG or MetaCyc, so a group may be only a fragment of its pathway.

- ATP + Shikimate <=> ADP + H+ + 3-phosphoshikimate in the cytosol. ATP:shikimate 3-phosphotransferase (EC 2.7.1.71), encoded by RMAG_RS02915.
- Phosphoenolpyruvate + 3-phosphoshikimate <=> Phosphate + 5-O--1-Carboxyvinyl-3-phosphoshikimate in the cytosol. Phosphoenolpyruvate:3-phosphoshikimate 5-O-(1-carboxyvinyl)-transferase (EC 2.5.1.19), encoded by RMAG_RS03115.
- 5-O--1-Carboxyvinyl-3-phosphoshikimate => Phosphate + Chorismate in the cytosol. 5-O-(1-Carboxyvinyl)-3-phosphoshikimate phosphate-lyase (chorismate-forming) (EC 4.2.3.5), encoded by RMAG_RS02160.
- L-Glutamine + Chorismate => Pyruvate + L-Glutamate + H+ + Anthranilate in the cytosol. Chorismate pyruvate-lyase (amino-accepting) (EC 4.1.3.27), encoded by RMAG_RS03985 and RMAG_RS04625.
- Anthranilate + PRPP => PPi + H+ + N-5-phosphoribosyl-anthranilate in the cytosol. N-(5-Phospho-D-ribosyl)anthranilate:pyrophosphate phosphoribosyl-transferase (EC 2.4.2.18), encoded by RMAG_RS00610.
- N-5-phosphoribosyl-anthranilate <=> 1-(2-carboxyphenylamino)-1-deoxyribulose 5-phosphate in the cytosol. N-(5-Phospho-beta-D-ribosyl)anthranilate ketol-isomerase (EC 5.3.1.24), encoded by RMAG_RS05160.
- H+ + 1-(2-carboxyphenylamino)-1-deoxyribulose 5-phosphate => H2O + CO2 + Indoleglycerol phosphate in the cytosol. 1-(2-Carboxyphenylamino)-1-deoxy-D-ribulose-5-phosphate carboxy-lyase(cyclizing) (EC 4.1.1.48), encoded by RMAG_RS04125.
- Indoleglycerol phosphate <=> Glyceraldehyde3-phosphate + indol in the cytosol. (1S,2R)-1-C-(indol-3-yl)glycerol 3-phosphate D-glyceraldehyde-3-phosphate-lyase (EC 4.1.2.8, 4.2.1.20), encoded by RMAG_RS05125 and RMAG_RS05155.
- L-Serine + indol => H2O + L-Tryptophan in the cytosol. L-serine hydro-lyase (adding indole; L-tryptophan-forming) (EC 4.2.1.122, 4.2.1.20), encoded by RMAG_RS05125 and RMAG_RS05155.
- NH3 + Chorismate => H2O + Pyruvate + H+ + Anthranilate in the cytosol. chorismate pyruvate-lyase (amino-accepting; anthranilate-forming) (EC 4.1.3.27), encoded by RMAG_RS03985 and RMAG_RS04625.
- Chorismate => Prephenate in the cytosol. Chorismate pyruvatemutase (EC 5.4.99.5), no gene assigned.
- NAD + Prephenate => NADH + CO2 + p-hydroxyphenylpyruvate in the cytosol. Prephenate:NAD+ oxidoreductase(decarboxylating) (EC 1.3.1.12), encoded by RMAG_RS03120.
- NADP + Prephenate => NADPH + CO2 + p-hydroxyphenylpyruvate in the cytosol. Prephenate:NADP+ oxidoreductase(decarboxylating) (EC 1.3.1.13), encoded by RMAG_RS03120.
- H+ + Prephenate => H2O + CO2 + Phenylpyruvate in the cytosol. prephenate hydro-lyase (decarboxylating; phenylpyruvate-forming) (EC 4.2.1.51, 4.2.1.91), encoded by RMAG_RS03130.
- Oxaloacetate + Pretyrosine <=> L-Aspartate + Prephenate in the cytosol. L-arogenate:2-oxoglutarate aminotransferase (EC 2.6.1.57, 2.6.1.78), encoded by RMAG_RS03125.
- NADP + Shikimate <=> NADPH + H+ + 3-Dehydroshikimate in the cytosol. Shikimate:NADP+ 3-oxidoreductase (EC 1.1.1.25, 1.1.1.282), encoded by RMAG_RS02190.
- H2O + Phosphoenolpyruvate + D-Erythrose4-phosphate => Phosphate + DAHP in the cytosol. Phosphoenolpyruvate:D-erythrose-4-phosphate C-(1-carboxyvinyl)transferase (phosphate hydrolysing, 2-carboxy-2-oxoethyl-forming) (EC 2.5.1.54, 4.1.2.15), encoded by RMAG_RS01560.
- DAHP => Phosphate + 5-Dehydroquinate in the cytosol. 2-Dehydro-3-deoxy-D-arabino-heptonate 7-phosphate phosphate-lyase (cyclyzing) (EC 4.2.3.4), encoded by RMAG_RS01755.
- 5-Dehydroquinate => H2O + 3-Dehydroshikimate in the cytosol. 3-Dehydroquinate hydro-lyase (EC 4.2.1.10), encoded by RMAG_RS05290.

Subsystem: Phenylalanine, tyrosine and tryptophan biosynthesis